Pathway: Aminobenzoate degradation - Sideroxyarcus emersonii
KEGG pathway seme00627
Organism: Sideroxyarcus emersonii (Prokaryotes > Bacteria > Betaproteobacteria > Sideroxyarcus)
Derived from the reference map by orthology, which does not show that the pathway is active here.
Class: Metabolism > Xenobiotics biodegradation and metabolism

Reactions
- Benzoyl phosphate => Benzoate. Benzoyl phosphate + H2O <=> Benzoate + Orthophosphate (R01421, EC 3.6.1.7). Catalysed by acylphosphatase: MIZ01_2550.
- Phenol => 4-Hydroxybenzoate. 4-Hydroxybenzoate <=> Phenol + CO2 (R01238, EC 4.1.1.61). Catalysed by flavin prenyltransferase: MIZ01_0327.

Compounds on the reference map, across all species
Catechol; Anthranilate; Phenol; 4-Hydroxybenzoate; Benzoate; 2,3-Dihydroxybenzoate; 3,4-Dihydroxybenzoate; Benzaldehyde; Aniline; p-Benzoquinone; Benzoyl-CoA; Hydroquinone; 4-Aminobenzoate; 3-Hydroxyanthranilate; 4-Hydroxybenzaldehyde; 4-Hydroxy-3-methoxy-benzaldehyde; 4-Nitrophenol; Crotonoyl-CoA; 1,2,3-Trihydroxybenzene; (S)-3-Hydroxybutanoyl-CoA; Gallate; o-Methoxyphenol; (R)-Mandelate; (S)-Mandelate; 2-Aminophenol; alpha-Oxo-benzeneacetic acid; Phloroglucinol; 2-Maleylacetate; 4-Nitrocatechol; Anthraniloyl-CoA; 4-Hydroxyaniline; Hydroxylaminobenzene; Phenolic phosphate; Benzene-1,2,4-triol; 4-Hydroxybenzoyl-CoA; (S)-4-Hydroxymandelate; 4-Nitrophenyl phosphate; 4-Hydroxyphenylglyoxylate; 2-Pyrone-4,6-dicarboxylate; 2-Aminomuconate semialdehyde; (1E)-4-Oxobut-1-ene-1,2,4-tricarboxylate; 4-Carboxy-2-hydroxymuconate semialdehyde; 2-Amino-5-oxocyclohex-1-enecarbonyl-CoA; 3-O-Methylgallate; Benzoyl phosphate; Vanillyl alcohol; 4-Aminobenzenesulfonate; Terephthalate; Parathion; Aminoparathion; Paraoxon; Diethylthiophosphoric acid; Diethylphosphoric acid; Vanillate; 4-Carboxy-4'-sulfoazobenzene; 4-Sulfocatechol; 3-Sulfomuconate; 4-Sulfolactone; Dihydrophloroglucinol; Nitrobenzene; Nitrosobenzene; 2-Hydroxy-1,4-benzoquinone; (R)-Mandelamide; 1,4-Cyclohexanedione; Benzonitrile; Benzamide; Syringic acid; 3-Nitrophenol; 3-Hydroxyaminophenol; Aminohydroquinone; Phenylboronic acid; o-Nitrobenzoate; o-Hydroxylaminobenzoate; Cyclopropanecarboxylate; Cyclopropanecarboxyl-CoA; 3-Hydroxy-5-oxohexanoate; 3-Hydroxy-5-oxohexanoyl-CoA; Thiobenzamide; Thiobenzamide S-oxide; Thiobenzamide S,S-dioxide; 5-Carboxyvanillic acid; 4-Carboxy-2-hydroxy-6-methoxy-6-oxohexa-2,4-dienoate; 5,5'-Dehydrodivanillate; 2,2',3-Trihydroxy-3'-methoxy-5,5'-dicarboxybiphenyl; 4-[2-(5-Carboxy-2-hydroxy-3-methoxyphenyl)-2-oxoethylidene]-2-hydroxy-2-pentenedioate; 4-Aminocatechol

Related pathways
- Benzoate degradation; Tryptophan metabolism
